Acetyl-CoA biosynthesis in Paenibacillus faecis

Class: Metabolic intermediate biosynthesis. Proteins placed by automatic annotation (unreviewed entries).

Sub-pathway: acetyl-CoA from acetate
Step 1 of 2: acetate kinase (EC 2.7.2.1). Genes: ackA (FRY98_11860, A0A5D0CU12)
  acetate + ATP = acetyl phosphate + ADP [RHEA:11352]
